Organism: Utricularia gibba
Source: MapMan bin assignment (PLAZA 5.0)

Genes assigned to this bin (1):
- unitig_749.g13282

MapMan bin: Vesicle trafficking > post-Golgi trafficking > target membrane fusion > regulation > tethering factor (TNO1)
Identifier: 22.3.5.2.2
Parent bin: Vesicle trafficking > post-Golgi trafficking > target membrane fusion > regulation
